GMP biosynthesis in Gracilibacillus dipsosauri

Class: Purine metabolism. Proteins placed by automatic annotation (unreviewed entries).

Sub-pathway: GMP from XMP (L-Gln route)
Step 1 of 1: GMP synthase (glutamine-hydrolyzing) (EC 6.3.5.2). Genes: guaA (DLJ74_19795, A0A317KUC5)
  XMP + L-glutamine + ATP + H2O = GMP + L-glutamate + AMP + diphosphate + 2 H(+) [RHEA:11680]
